Organism: Cnuella takakiae. Proteins placed by automatic annotation (unreviewed entries).

Sub-pathway: L-homocysteine from S-adenosyl-L-homocysteine
Step 1 of 1: adenosylhomocysteinase (EC 3.13.2.1). Genes: ahcY (SAMN05444008_107241, A0A1M5BBW5)
  S-adenosyl-L-homocysteine + H2O = L-homocysteine + adenosine [RHEA:21708]

Pathway: L-homocysteine biosynthesis (amino-acid biosynthesis) in Cnuella takakiae.
